Pathway: Methane metabolism - Rhodovulum sulfidophilum
KEGG pathway rsu00680
Organism: Rhodovulum sulfidophilum (Prokaryotes > Bacteria > Alphaproteobacteria > Rhodovulum)
Genes are placed on KEGG's reference pathway by orthology. The organism may not use every step.
Class: Metabolism > Energy metabolism

[Serine biosynthesis, glycerate-3P => serine (module M00020, complete in this genome)]
Step 1: 3-Phospho-D-glycerate => 3-Phosphonooxypyruvate. 3-Phospho-D-glycerate + NAD+ <=> 3-Phosphonooxypyruvate + NADH + H+ (R01513, EC 1.1.1.95). Catalysed by D-3-phosphoglycerate dehydrogenase / 2-oxoglutarate reductase: NHU_00394, serA (NHU_03829).
Step 2: 3-Phosphonooxypyruvate => O-Phospho-L-serine. O-Phospho-L-serine + 2-Oxoglutarate <=> 3-Phosphonooxypyruvate + L-Glutamate (R04173, EC 2.6.1.52). Catalysed by phosphoserine aminotransferase: NHU_03830.
Step 3: O-Phospho-L-serine => L-Serine. O-Phospho-L-serine + H2O <=> L-Serine + Orthophosphate (R00582, EC 3.1.3.3). Catalysed by phosphoserine phosphatase: NHU_04312.

[Formaldehyde assimilation, serine pathway (module M00346, partly present)]
Step 1: Glycine => L-Serine. 5,10-Methylenetetrahydrofolate + Glycine + H2O <=> Tetrahydrofolate + L-Serine (R00945, EC 2.1.2.1). Catalysed by glycine hydroxymethyltransferase: glyA (NHU_01220).
Step 2: L-Serine => Hydroxypyruvate. L-Serine + Glyoxylate <=> Hydroxypyruvate + Glycine (R00588, EC 2.6.1.45). Catalysed by alanine-glyoxylate transaminase / serine-glyoxylate transaminase / serine-pyruvate transaminase: NHU_00509.
Step 3: Hydroxypyruvate => D-Glycerate. Reaction R01388. No gene is listed for this step.
Step 4: D-Glycerate => 2-Phospho-D-glycerate. D-Glycerate + ATP <=> 2-Phospho-D-glycerate + ADP (R08572, EC 2.7.1.165). Catalysed by glycerate 2-kinase: NHU_00524, NHU_01531.
Step 5: 2-Phospho-D-glycerate <=> Phosphoenolpyruvate. 2-Phospho-D-glycerate <=> Phosphoenolpyruvate + H2O (R00658, EC 4.2.1.11). Catalysed by enolase 1/2/3: eno (NHU_02734).
Step 6: Phosphoenolpyruvate => Oxaloacetate. Reaction R00345. No gene is listed for this step.
Step 7: Oxaloacetate => (S)-Malate. (S)-Malate + NAD+ <=> Oxaloacetate + NADH + H+ (R00342, EC 1.1.1.37). Catalysed by malate dehydrogenase: mdh (NHU_00721).
Step 8: (S)-Malate => L-Malyl-CoA. Reaction R01256. No gene is listed for this step.
Step 9: L-Malyl-CoA => Glyoxylate. L-Malyl-CoA <=> Acetyl-CoA + Glyoxylate (R00473, EC 4.1.3.24). Catalysed by malyl-CoA/(S)-citramalyl-CoA lyase: NHU_02809.
Step 10: Glyoxylate => Glycine. Reaction R00588 (NHU_00509), as in step 2 of module M00346.

[Formaldehyde assimilation, xylulose monophosphate pathway (module M00344, partly present)]
Step 1: Formaldehyde => Glycerone. Reaction R01440. No gene is listed for this step.
Step 2: Glycerone => Glycerone phosphate. Reaction R01011. No gene is listed for this step.
Step 3: Glycerone phosphate <=> D-Fructose 1,6-bisphosphate. D-Fructose 1,6-bisphosphate <=> Glycerone phosphate + D-Glyceraldehyde 3-phosphate (R01068, EC 4.1.2.13). Catalysed by fructose-bisphosphate aldolase, class II: NHU_01393.
Step 4: D-Fructose 1,6-bisphosphate => D-Fructose 6-phosphate. D-Fructose 1,6-bisphosphate + H2O <=> D-Fructose 6-phosphate + Orthophosphate (R00762, EC 3.1.3.11). Catalysed by fructose-1,6-bisphosphatase I: NHU_01398; fructose-1,6-bisphosphatase II / sedoheptulose-1,7-bisphosphatase: glpX (NHU_00465).

[Further reactions]
Acetate <=> Acetyl phosphate. ATP + Acetate <=> ADP + Acetyl phosphate (R00315, EC 2.7.2.1). Catalysed by acetate kinase: ackA2 (NHU_00557), ackA (NHU_02769).
Acetate <=> Acetyl-CoA. ATP + Acetate + CoA <=> AMP + Diphosphate + Acetyl-CoA (R00235, EC 6.2.1.1). Catalysed by acetyl-CoA synthetase: acsA3 (NHU_00193), acsA1 (NHU_03009), NHU_04470.
(2R)-3-Sulfolactate => 3-Sulfopyruvate. (2R)-3-Sulfolactate + NAD+ <=> 3-Sulfopyruvate + NADH + H+ (R07136, EC 1.1.1.37). Catalysed by malate dehydrogenase: mdh.
Trimethylamine => 2-(Methylthio)ethanesulfonate. Trimethylamine + Coenzyme M <=> 2-(Methylthio)ethanesulfonate + Dimethylamine (R09124, EC 2.1.1.250). Catalysed by trimethylamine---corrinoid protein Co-methyltransferase: NHU_02107.
D-Fructose 6-phosphate => D-Fructose 1,6-bisphosphate. ATP + D-Fructose 6-phosphate <=> ADP + D-Fructose 1,6-bisphosphate (R00756, EC 2.7.1.11). Catalysed by 6-phosphofructokinase 2: NHU_01133.
L-Serine => 5,10-Methylenetetrahydromethanopterin. L-Serine + 5,6,7,8-Tetrahydromethanopterin <=> 5,10-Methylenetetrahydromethanopterin + Glycine + H2O (R09099, EC 2.1.2.1). Catalysed by glycine hydroxymethyltransferase: glyA.
2-Phospho-D-glycerate <=> 3-Phospho-D-glycerate (R01518, EC 5.4.2.12). Catalysed by 2,3-bisphosphoglycerate-independent phosphoglycerate mutase: gpmI (NHU_03760).
Formate => CO2. Formate + NAD+ <=> H+ + CO2 + NADH (R00519, EC 1.17.1.9). Catalysed by formate dehydrogenase major subunit: NHU_01410; formate dehydrogenase iron-sulfur subunit: NHU_01411; formate dehydrogenase subunit delta: fdsD (NHU_01408); formate dehydrogenase subunit gamma: NHU_01412.
S-(Hydroxymethyl)glutathione => S-Formylglutathione. S-(Hydroxymethyl)glutathione + NAD+ <=> S-Formylglutathione + NADH + H+ (R06983, EC 1.1.1.284). Catalysed by S-(hydroxymethyl)glutathione dehydrogenase / alcohol dehydrogenase: adhCc (NHU_03562).
S-Formylglutathione => Formate. S-Formylglutathione + H2O <=> Formate + Glutathione (R00527, EC 3.1.2.12). Catalysed by S-formylglutathione hydrolase: NHU_03924.
Trimethylamine N-oxide => Trimethylamine. Trimethylamine + 2 Ferricytochrome c + H2O <=> Trimethylamine N-oxide + 2 Ferrocytochrome c + 2 H+ (R02560, EC 1.7.2.3). Catalysed by trimethylamine-N-oxide reductase (cytochrome c): dmsA (NHU_04386).

[Other genes on the map]
NHU_04385: dmso-membrane protein [K03533]

[Modules complete in this genome]
Serine biosynthesis, glycerate-3P => serine (M00020)
